pentose phosphate pathway (oxidative branch) I

Organism: Zea mays CML69
Source: MaizeGDB_E2P2_CML69 E2P2 pathway table (computationally predicted pathway/genome database)

Identifier: OXIDATIVEPENT-PWY
Pathway class: Pentose Phosphate Pathways
Linked pathways: D-ribulose 5-phosphate -> pentose phosphate pathway (non-oxidative branch); D-gluconate 6-phosphate -> Entner-Doudoroff shunt
Evidence in the reference record: experimental

Summary (from the reference record of this pathway):
General Information: The pentose phosphate pathway is an alternative way of oxidizing glucose. This oxidation is coupled with NADPH synthesis. The pathway has two primary reaction sequences: the pentose phosphate pathway (oxidative branch) I and the pentose phosphate pathway (non-oxidative branch). In the former (the branch represented here), β-D-glucose 6-phosphate is oxidized to D-ribulose 5-phosphate; this step is the source of reducing equivalents for biosynthesis reactions in the shape of NADPH. The subsequent non-oxidative portion represents a series of transaldolase and transketolase reactions, in which D-ribulose 5-phosphate is converted into β-D-fructofuranose 6-phosphate and D-glyceraldehyde 3-phosphate. As a result this pathway is a source of reducing power and is also important for the conversion of hexoses to pentoses. This pathway is usually understood to be cytosolic. However, it was shown in spinach that the complete set of pentose phosphate pathway enzymes could be found in the chloroplasts of leaf cells, whereas only enzymes covering the first two steps of the pathway could be found in the cytosol [PMID 12228497].

Reaction steps:
1. D-glucopyranose 6-phosphate + NADP+ => 6-phospho D-glucono-1,5-lactone + NADPH + H+ (EC 1.1.1.49; GLU6PDEHYDROG-RXN)
   enzyme: glucose-6-phosphate dehydrogenase (NADP(+)), encoded by Zm00020ab019980, Zm00020ab080240, Zm00020ab187420, Zm00020ab249640, Zm00020ab401240, Zm00020ab426420
2. 6-phospho D-glucono-1,5-lactone + H2O => H+ + D-gluconate 6-phosphate (EC 3.1.1.31; 6PGLUCONOLACT-RXN)
   enzyme: 6-phosphogluconolactonase, encoded by Zm00020ab020180, Zm00020ab040550, Zm00020ab103940, Zm00020ab331300
3. D-gluconate 6-phosphate + NADP+ => D-ribulose 5-phosphate + CO2 + NADPH (EC 1.1.1.44; RXN-9952)
   enzyme: phosphogluconate dehydrogenase (NADP(+)-dependent, decarboxylating), encoded by Zm00020ab143160, Zm00020ab171420, Zm00020ab273010

Genes (13): Zm00020ab019980, Zm00020ab080240, Zm00020ab187420, Zm00020ab249640, Zm00020ab401240, Zm00020ab426420, Zm00020ab020180, Zm00020ab040550, Zm00020ab103940, Zm00020ab331300, Zm00020ab143160, Zm00020ab171420, Zm00020ab273010
